Chromatin organisation > post-translational histone modification > histone lysine methylation > class-III histone methyltransferase (Trithorax)
Triticum turgidum, MapMan bin assignment (PLAZA 5.0)

Identifier: 12.3.3.4
Parent bin: Chromatin organisation > post-translational histone modification > histone lysine methylation

Genes assigned to this bin (16):
TRITD2Av1G264560, TRITD2Bv1G227170, TRITD3Av1G056870, TRITD3Av1G157710, TRITD3Bv1G060080, TRITD3Bv1G138200, TRITD4Av1G005570, TRITD4Bv1G168290, TRITD5Av1G018440, TRITD5Av1G123660, TRITD5Bv1G018490, TRITD5Bv1G101640, TRITD7Av1G132310, TRITD7Av1G213460, TRITD7Bv1G103260, TRITD7Bv1G164300
